AGORA2 Micromonospora aurantiaca ATCC 27029: Nucleotide interconversion
Organism: Micromonospora aurantiaca ATCC 27029
70 reactions and 54 genes.
Reactions are grouped by the subsystem they have in other AGORA2 strains.

1. 2,3-Cyclic UMP 3-nucleotidohydrolase, EC 3.1.4.16
   2,3-cyclic UMP(1-) + H2O → 3-UMP(2-) + H+  (cytoplasm)
   Genes: g.2745.peg.2867
   MetaNetX MNXR34

2. 2,3-Cyclic CMP 3-nucleotidohydrolase, EC 3.1.4.16
   2,3-Cyclic CMP + H2O → 3-cmp + H+  (cytoplasm)
   Genes: g.2745.peg.2867
   MetaNetX MNXR35

3. 2,3-Cyclic AMP 3-nucleotidohydrolase, EC 3.1.4.16
   2,3-Cyclic AMP + H2O → 3-AMP(2-) + H+  (cytoplasm)
   Genes: g.2745.peg.2867
   MetaNetX MNXR36

4. 2,3-Cyclic GMP 3-nucleotidohydrolase, EC 3.1.4.16
   2,3-Cyclic GMP + H2O → 3-GMP + H+  (cytoplasm)
   Genes: g.2745.peg.2867
   MetaNetX MNXR37

5. deoxycytidine kinase, EC 2.7.1.74
   ATP + Deoxycytidine ⇌ ADP + dCMP + H+  (cytoplasm)

6. Cytidylate Kinase (dCMP), EC 2.7.4.13, 2.7.4.14, 2.7.4.25
   ATP + dCMP ⇌ ADP + dCDP  (cytoplasm)
   Genes: g.2745.peg.1454 or g.2745.peg.1899
   Rhea 25097; KEGG R01665; MetaNetX MNXR97053

7. adenylate kinase (dCTP)
   AMP + dCTP ⇌ ADP + dCDP  (cytoplasm)
   Genes: 644283.3.5660_17.peg or 644283.3.6258_17.peg or 644283.3.6264_17.peg

8. Nucleoside-Diphosphate Kinase (ATP:dCDP), EC 2.7.4.6
   ATP + dCDP ⇌ ADP + dCTP  (cytoplasm)
   Genes: g.2745.peg.4921
   Rhea 27681; KEGG R02326; MetaNetX MNXR101939

9. dCTP deaminase, EC 3.5.4.13
   dCTP + H2O + H+ → dUTP + Ammonium  (cytoplasm)
   Genes: g.2745.peg.825
   Rhea 22683; KEGG R02325; MetaNetX MNXR97201

10. adenylate kinase (dUTP)
   AMP + dUTP ⇌ ADP + dUDP  (cytoplasm)
   Genes: 644283.3.5660_17.peg or 644283.3.6258_17.peg or 644283.3.6264_17.peg

11. Nucleoside-Diphosphate Kinase (ATP:dUDP), EC 2.7.4.6
   ATP + dUDP ⇌ ADP + dUTP  (cytoplasm)
   Genes: g.2745.peg.4921
   Rhea 28585; KEGG R02331; MetaNetX MNXR101938

12. ATP:dUMP Phosphotransferase, EC 3.2.1.18
   ATP + dUMP ⇌ ADP + dUDP  (cytoplasm)
   Genes: g.2745.peg.1126
   MetaNetX MNXR70065

13. Adenylate Kinase, EC 2.7.4.3
   AMP + ATP ⇌ 2 ADP  (cytoplasm)
   Genes: 644283.3.5660_17.peg or 644283.3.6258_17.peg or 644283.3.6264_17.peg
   Rhea 12976; KEGG R00127; MetaNetX MNXR95450

14. Adentylate Kinase (GTP), EC 2.7.4.10, 2.7.4.4
   AMP + GTP ⇌ ADP + GDP  (cytoplasm)
   Genes: 644283.3.5660_17.peg or 644283.3.6258_17.peg or 644283.3.6264_17.peg
   MetaNetX MNXR95452

15. Adenylate Cyclase, EC 4.6.1.1
   ATP → 3,5-cyclic AMP(1-) + Diphosphate  (cytoplasm)
   Genes: g.2745.peg.5234 or g.2745.peg.2727 or g.2745.peg.1221 or g.2745.peg.3447 or g.2745.peg.5234 or g.2745.peg.3447 or g.2745.peg.2727 or g.2745.peg.1221
   Rhea 15392; KEGG R00089; MetaNetX MNXR95444

16. 3, 5-Cyclic-Nucleotide Phosphodiesterase, EC 3.1.4.17, 3.1.4.53
   3,5-cyclic AMP(1-) + H2O → AMP + H+  (cytoplasm)
   Genes: g.2745.peg.5975
   Rhea 25280; KEGG R00191; MetaNetX MNXR95886

17. ADPribose Diphosphatase, EC 3.6.1.13
   ADPribose + H2O → AMP + 2 H+ + alpha-D-Ribose 5-phosphate  (cytoplasm)
   Genes: g.2745.peg.2283 or g.2745.peg.1058
   MetaNetX MNXR95480

18. Adenylyl-Selenate Kinase, EC 2.7.1.25
   Adenylylselenate + ATP → 3-Phosphoadenylylselenate + ADP + H+  (cytoplasm)
   Genes: 644283.3.peg.6193
   MetaNetX MNXR68294

19. Adenylosuccinate Synthase, EC 6.3.4.4
   L-aspartate + GTP + IMP → N6-(1,2-Dicarboxyethyl)-AMP + GDP + 2 H+ + phosphate  (cytoplasm)
   Genes: 644283.3.2671.peg or 644283.3.2680.peg
   Rhea 15756; KEGG R01135; MetaNetX MNXR95495

20. 3, 5-Bisphosphate Nucleotidase, EC 3.1.3.7, 3.1.3.97
   H2O + adenosine 3,5-bismonophosphate(4-) → AMP + phosphate  (cytoplasm)
   Rhea 10043; KEGG R00188; MetaNetX MNXR96321

21. ATPcytidine 5-Phosphotransferase, EC 2.7.1.213, 2.7.1.48
   ATP + Cytidine → ADP + CMP + H+  (cytoplasm)
   Genes: g.2745.peg.2817 or g.2745.peg.5250
   Rhea 24677; KEGG R00513; MetaNetX MNXR97041

22. cytidine kinase (GTP), EC 2.7.1.213, 2.7.1.48
   Cytidine + GTP → CMP + GDP + H+  (cytoplasm)
   Genes: g.2745.peg.2817 or g.2745.peg.5250
   Rhea 28165; KEGG R00517; MetaNetX MNXR97042

23. Cytidylate Kinase (CMP), EC 2.7.4.14, 2.7.4.25
   ATP + CMP ⇌ ADP + CDP  (cytoplasm)
   Genes: g.2745.peg.1454 or g.2745.peg.1899
   Rhea 11603; KEGG R00512; MetaNetX MNXR97047

24. adenylate kinase (CTP)
   AMP + CTP ⇌ ADP + CDP  (cytoplasm)
   Genes: 644283.3.5660_17.peg or 644283.3.6258_17.peg or 644283.3.6264_17.peg

25. Nucleoside-Diphosphate Kinase (ATP:CDP), EC 2.7.4.6
   ATP + CDP ⇌ ADP + CTP  (cytoplasm)
   Genes: g.2745.peg.4921
   Rhea 25240; KEGG R00570; MetaNetX MNXR101936

26. dCTP deaminase, EC 3.5.4.13
   CTP + H2O + H+ → Ammonium + UTP  (cytoplasm)
   Genes: g.2745.peg.825
   MetaNetX MNXR82167

27. CTP Synthase (NH3), EC 6.3.4.2
   ATP + Ammonium + UTP → ADP + CTP + 2 H+ + phosphate  (cytoplasm)
   Genes: g.2745.peg.1059 or g.2745.peg.1363 or g.2745.peg.3350
   Rhea 16600; KEGG R00571; MetaNetX MNXR96944

28. UTPcytidine 5-phosphotransferase, EC 2.7.1.48
   Cytidine + UTP → CMP + H+ + UDP  (cytoplasm)
   Genes: g.2745.peg.2817 or g.2745.peg.5250
   MetaNetX MNXR73672

29. Nucleoside-Diphosphate Kinase (ATP:UDP), EC 2.7.4.6
   ATP + UDP ⇌ ADP + UTP  (cytoplasm)
   Genes: 644283.3.4135_16.peg
   Rhea 25101; KEGG R00156; MetaNetX MNXR101935

30. Uridine triphosphate:AMP phosphotransferase, EC 2.7.4.10
   AMP + UTP ⇌ ADP + UDP  (cytoplasm)
   Genes: 644283.3.5660_17.peg or 644283.3.6258_17.peg or 644283.3.6264_17.peg
   MetaNetX MNXR73615

31. Ribonucleoside-Diphosphate Reductase (CDP), EC 1.17.4.1
   CDP + Reduced thioredoxin → dCDP + H2O + Oxidized thioredoxin  (cytoplasm)
   Genes: g.2745.peg.1775 or g.2745.peg.1435
   KEGG R02024; MetaNetX MNXR104064

32. Deoxyguanylate Kinase (dGMP:ATP), EC 2.7.4.12, 2.7.4.13, 2.7.4.8
   ATP + dGMP ⇌ ADP + dGDP  (cytoplasm)
   Genes: g.2745.peg.1126 or g.2745.peg.1126
   Rhea 12700; KEGG R02090; MetaNetX MNXR97320

33. adenylate kinase (dGTP)
   AMP + dGTP ⇌ ADP + dGDP  (cytoplasm)
   Genes: 644283.3.5660_17.peg or 644283.3.6258_17.peg or 644283.3.6264_17.peg

34. Nucleoside-Diphosphate Kinase (ATP:dGDP), EC 2.7.4.6
   ATP + dGDP ⇌ ADP + dGTP  (cytoplasm)
   Genes: g.2745.peg.4921
   Rhea 27693; KEGG R01857; MetaNetX MNXR96118

35. Nucleoside triphosphate tripolyhydrolase, EC 3.1.5.1
   dGTP + H2O → Deoxyguanosine + triphosphate(5-)  (cytoplasm)
   Genes: g.2745.peg.4335 or g.2745.peg.1996
   MetaNetX MNXR69563

36. adenylate kinase (Inorganic triphosphate), EC 2.7.4.3
   AMP + triphosphate(5-) ⇌ ADP + Diphosphate  (cytoplasm)
   Genes: g.2745.peg.293 or g.2745.peg.5163
   MetaNetX MNXR480

37. Deoxyuridine Kinase (ATP:Deoxyuridine), EC 2.7.1.145, 2.7.1.21
   ATP + Deoxyuridine → ADP + dUMP + H+  (cytoplasm)
   Genes: g.2745.peg.2337
   Rhea 28209; KEGG R02099; MetaNetX MNXR97817

38. Thymidylate Synthase, EC 2.1.1.45
   dUMP + 5,10-Methylenetetrahydrofolate → 7,8-Dihydrofolate + dTMP  (cytoplasm)
   KEGG R02101; MetaNetX MNXR104889

39. DTMP Kinase, EC 2.7.4.12, 2.7.4.13, 2.7.4.9
   ATP + dTMP → ADP + dTDP  (cytoplasm)
   Genes: g.2745.peg.4019 or g.2745.peg.3456 or g.2745.peg.4304 or g.2745.peg.6099
   Rhea 13520; KEGG R02094; MetaNetX MNXR97804

40. adenylate kinase (dTTP)
   AMP + dTTP ⇌ ADP + dTDP  (cytoplasm)
   Genes: 644283.3.5660_17.peg or 644283.3.6258_17.peg or 644283.3.6264_17.peg

41. Nucleoside-Diphosphate Kinase (ATP:dTDP), EC 2.7.4.6
   ATP + dTDP ⇌ ADP + dTTP  (cytoplasm)
   Genes: g.2745.peg.4921
   Rhea 27685; KEGG R02093; MetaNetX MNXR101937

42. Deoxyuridine Phosphorylase, EC 2.4.2.1, 2.4.2.2, 2.4.2.3, 2.4.2.4
   Deoxyuridine + phosphate ⇌ 2-Deoxy-D-ribose 1-phosphate + uracil  (cytoplasm)
   Genes: g.2745.peg.5475
   Rhea 22827; KEGG R02484; MetaNetX MNXR97818

43. IMP Dehydrogenase, EC 1.1.1.205
   H2O + IMP + NAD+ → H+ + NADH + Xanthosine 5-phosphate  (cytoplasm)
   Genes: 644283.3.3217_19.peg or 644283.3.4381_19.peg
   Rhea 11711; KEGG R01130; MetaNetX MNXR100830

44. GMP Synthase, EC 6.3.5.2
   ATP + L-glutamine + H2O + Xanthosine 5-phosphate → AMP + L-glutamate + GMP + 2 H+ + Diphosphate  (cytoplasm)
   Genes: 644283.3.3222_17.peg or 644283.3.3223_17.peg or 644283.3.368_17.peg or 644283.3.4528_17.peg or 644283.3.5279_17.peg or 644283.3.820_17.peg
   Rhea 11683; KEGG R01231; MetaNetX MNXR100384

45. Guanylate Kinase (GMP:ATP), EC 2.7.4.8
   ATP + GMP ⇌ ADP + GDP  (cytoplasm)
   Genes: g.2745.peg.1126 or g.2745.peg.1126
   Rhea 20783; KEGG R00332; MetaNetX MNXR100144

46. guanylate kinase (GMPdATP), EC 2.7.4.8
   dATP + GMP ⇌ dADP + GDP  (cytoplasm)
   Genes: g.2745.peg.1126
   MetaNetX MNXR69139

47. adenylate kinase (dATP)
   AMP + dATP ⇌ ADP + dADP  (cytoplasm)
   Genes: 644283.3.5660_17.peg or 644283.3.6258_17.peg or 644283.3.6264_17.peg

48. Nucleoside-Diphosphate Kinase (ATP:dADP), EC 2.7.4.6
   ATP + dADP ⇌ ADP + dATP  (cytoplasm)
   Genes: g.2745.peg.4921
   Rhea 27677; KEGG R01137; MetaNetX MNXR101940

49. ATP:AMP Phosphotransferase Ec:2.7.4.11
   ATP + dAMP(2-) ⇌ ADP + dADP  (cytoplasm)
   Genes: g.2745.peg.5163 or g.2745.peg.293
   MetaNetX MNXR68634

50. 5-Nucleotidase (GMP), EC 3.1.3.5
   GMP + H2O → Guanosine + phosphate  (cytoplasm)
   Genes: g.2745.peg.5240
   Rhea 27717; KEGG R01227; MetaNetX MNXR100381

51. Guanosine Aminohydrolase, EC 3.5.4.15
   Guanosine + H2O + H+ ⇌ Ammonium + xanthosine  (cytoplasm)
   Genes: g.2745.peg.3830
   KEGG R02145; MetaNetX MNXR105466

52. Purine-Nucleoside Phosphorylase (Xanthosine), EC 2.4.2.-, 2.4.2.1
   phosphate + xanthosine ⇌ alpha-D-Ribose 1-phosphate + Xanthine  (cytoplasm)
   Genes: g.2745.peg.5475
   Rhea 27641; KEGG R02297; MetaNetX MNXR103349

53. Purine-Nucleoside Phosphorylase (Adenosine), EC 2.4.2.1
   Adenosine + phosphate ⇌ Adenine + alpha-D-Ribose 1-phosphate  (cytoplasm)
   Genes: g.2745.peg.5475
   Rhea 27645; KEGG R01561; MetaNetX MNXR103343

54. 5-Nucleotidase (XMP), EC 3.1.3.5
   H2O + Xanthosine 5-phosphate → phosphate + xanthosine  (cytoplasm)
   Genes: g.2745.peg.5240
   Rhea 28533; KEGG R02719; MetaNetX MNXR102029

55. Nucleoside-Diphosphate Kinase (ATP:GDP), EC 2.7.4.6
   ATP + GDP ⇌ ADP + GTP  (cytoplasm)
   Genes: g.2745.peg.4921
   Rhea 27689; KEGG R00330; MetaNetX MNXR96119

56. 5-Nucleotidase (dAMP), EC 3.1.3.5, 3.1.3.89
   dAMP(2-) + H2O → 2-deoxyadenosine + phosphate  (cytoplasm)
   Genes: g.2745.peg.5240
   Rhea 29374; KEGG R02088; MetaNetX MNXR102036

57. Deoxyadenosine Deaminase, EC 3.5.4.4
   2-deoxyadenosine + H2O + H+ → Deoxyinosine + Ammonium  (cytoplasm)
   Genes: g.2745.peg.6164
   Rhea 28193; KEGG R02556; MetaNetX MNXR97076

58. 5-Nucleotidase (AMP), EC 3.1.3.5
   AMP + H2O → Adenosine + phosphate  (cytoplasm)
   Genes: g.2745.peg.5240
   Rhea 29378; KEGG R00183; MetaNetX MNXR102037

59. Adenosine Kinase, EC 2.7.1.20, 2.7.1.74
   Adenosine + ATP → ADP + AMP + H+  (cytoplasm)
   Genes: g.2745.peg.3991 or g.2745.peg.3191
   Rhea 20827; KEGG R00185; MetaNetX MNXR95456

60. 5-Nucleotidase (dGMP), EC 3.1.3.5, 3.1.3.89
   dGMP + H2O → Deoxyguanosine + phosphate  (cytoplasm)
   Genes: g.2745.peg.5240
   Rhea 29382; KEGG R01968; MetaNetX MNXR102038

61. 3, 5-Cyclic-Nucleotide Phosphodiesterase, EC 3.1.4.17, 3.1.4.35
   3,5-cyclic GMP(1-) + H2O → GMP + H+  (cytoplasm)
   Genes: g.2745.peg.5975
   Rhea 16960; KEGG R01234; MetaNetX MNXR100078

62. Ribonucleoside-Diphosphate Reductase (ADP), EC 1.17.4.1
   ADP + Reduced thioredoxin → dADP + H2O + Oxidized thioredoxin  (cytoplasm)
   Genes: g.2745.peg.1775 or g.2745.peg.1435
   KEGG R02017; MetaNetX MNXR104060

63. Ribonucleoside-Diphosphate Reductase (GDP), EC 1.17.4.1
   GDP + Reduced thioredoxin → dGDP + H2O + Oxidized thioredoxin  (cytoplasm)
   Genes: g.2745.peg.1775 or g.2745.peg.1435
   KEGG R02019; MetaNetX MNXR104062

64. Ribonucleoside-Diphosphate Reductase (UDP), EC 1.17.4.1
   Reduced thioredoxin + UDP → dUDP + H2O + Oxidized thioredoxin  (cytoplasm)
   Genes: g.2745.peg.1775 or g.2745.peg.1435
   KEGG R02018; MetaNetX MNXR104066

65. Sulfate Adenylyltransferase, EC 2.7.7.4
   ATP + H+ + sulfate → 5-adenylyl sulfate(2-) + Diphosphate  (cytoplasm)
   Genes: 644283.3.5397_10.peg or 644283.3.5519_9.peg
   KEGG R00529; MetaNetX MNXR104240

66. Adenylyl-Sulfate Kinase, EC 2.7.1.25
   5-adenylyl sulfate(2-) + ATP → ADP + H+ + Phosphoadenosine phosphosulfate  (cytoplasm)
   Genes: 644283.3.6193.peg
   Rhea 24155; KEGG R00509; MetaNetX MNXR95159

67. Thymidine Kinase (ATP:Thymidine), EC 2.7.1.145, 2.7.1.21
   ATP + Thymidine → ADP + dTMP + H+  (cytoplasm)
   Genes: g.2745.peg.2337
   KEGG R01567; MetaNetX MNXR104885

68. UMP Kinase, EC 2.7.4.14, 2.7.4.22, 2.7.4.4
   ATP + UMP ⇌ ADP + UDP  (cytoplasm)
   Genes: 644283.3.peg.3560
   KEGG R00158; MetaNetX MNXR105118

69. ITPcytidine 5-phosphotransferase, EC 2.7.4.14
   Cytidine + ITP(3-) → CMP + H+ + IDP(3-)  (cytoplasm)
   Genes: g.2745.peg.1454 or g.2745.peg.1899
   MetaNetX MNXR73711

70. Nucleoside-Diphosphate Kinase (ATP:IDP), EC 2.7.4.6
   ATP + IDP(3-) ⇌ ADP + ITP(3-)  (cytoplasm)
   Genes: g.2745.peg.4921
   Rhea 30350; KEGG R00722; MetaNetX MNXR101941

Genes: g.2745.peg.2867, 644283.3.5660_17.peg, 644283.3.6258_17.peg, 644283.3.6264_17.peg, g.2745.peg.293, g.2745.peg.5163, g.2745.peg.5234, g.2745.peg.2727, g.2745.peg.1221, g.2745.peg.3447, g.2745.peg.3991, g.2745.peg.3191, g.2745.peg.2283, g.2745.peg.1058, 644283.3.peg.6193, 644283.3.6193.peg, 644283.3.2671.peg, 644283.3.2680.peg, g.2745.peg.1059, g.2745.peg.1363, g.2745.peg.3350, g.2745.peg.2817, g.2745.peg.5250, g.2745.peg.1454, g.2745.peg.1899, g.2745.peg.6164, g.2745.peg.825, g.2745.peg.1126, g.2745.peg.4019, g.2745.peg.3456, g.2745.peg.4304, g.2745.peg.6099, g.2745.peg.2337, g.2745.peg.5475, 644283.3.3222_17.peg, 644283.3.3223_17.peg, 644283.3.368_17.peg, 644283.3.4528_17.peg, 644283.3.5279_17.peg, 644283.3.820_17.peg, 644283.3.3217_19.peg, 644283.3.4381_19.peg, g.2745.peg.4921, 644283.3.4135_16.peg, g.2745.peg.5240, g.2745.peg.4335, g.2745.peg.1996, g.2745.peg.5975, g.2745.peg.1775, g.2745.peg.1435, 644283.3.5397_10.peg, 644283.3.5519_9.peg, 644283.3.peg.3560, g.2745.peg.3830